# Lipoic acid metabolism - Brevibacillus ruminantium
KEGG pathway brum00785
Organism: Brevibacillus ruminantium (Prokaryotes > Bacteria > Bacilli > Brevibacillus)
The steps and any description are KEGG's general ones. This genome's genes are matched to them by orthology.
Class: Metabolism > Metabolism of cofactors and vitamins

## Pyruvate oxidation, pyruvate => acetyl-CoA (module M00307, complete in this genome)
(1) Pyruvate + Thiamin diphosphate => 2-(alpha-Hydroxyethyl)thiamine diphosphate. Pyruvate + Thiamin diphosphate <=> 2-(alpha-Hydroxyethyl)thiamine diphosphate + CO2 (R00014, EC 1.2.4.1). Catalysed by pyruvate dehydrogenase E1 component subunit alpha: pdhA (NDK47_12590); pyruvate dehydrogenase E1 component subunit beta: NDK47_12595.
(2) 2-(alpha-Hydroxyethyl)thiamine diphosphate + Enzyme N6-(lipoyl)lysine <=> [Dihydrolipoyllysine-residue acetyltransferase] S-acetyldihydrolipoyllysine + Thiamin diphosphate (R03270, EC 1.2.4.1). Catalysed by pyruvate dehydrogenase E1 component subunit alpha: pdhA; pyruvate dehydrogenase E1 component subunit beta: NDK47_12595.
(3) [Dihydrolipoyllysine-residue acetyltransferase] S-acetyldihydrolipoyllysine => Acetyl-CoA + Enzyme N6-(dihydrolipoyl)lysine. Acetyl-CoA + Enzyme N6-(dihydrolipoyl)lysine <=> CoA + [Dihydrolipoyllysine-residue acetyltransferase] S-acetyldihydrolipoyllysine (R02569, EC 2.3.1.12). Catalysed by pyruvate dehydrogenase E2 component (dihydrolipoyllysine-residue acetyltransferase): NDK47_12600, NDK47_26470.
Alternative to steps 1-3: Pyruvate => Acetyl-CoA. Pyruvate + CoA + NAD+ <=> Acetyl-CoA + CO2 + NADH + H+ (R00209, EC 1.2.1.104). Catalysed by pyruvate dehydrogenase E1 component subunit alpha: pdhA; pyruvate dehydrogenase E1 component subunit beta: NDK47_12595; dihydrolipoyl dehydrogenase: lpdA (NDK47_12605), lpdA (NDK47_15680), lpdA (NDK47_26465); pyruvate dehydrogenase E2 component (dihydrolipoyllysine-residue acetyltransferase): NDK47_12600, NDK47_26470.
(4) Enzyme N6-(dihydrolipoyl)lysine <=> Enzyme N6-(lipoyl)lysine. Enzyme N6-(dihydrolipoyl)lysine + NAD+ <=> Enzyme N6-(lipoyl)lysine + NADH + H+ (R07618, EC 1.8.1.4). Catalysed by dihydrolipoyl dehydrogenase: lpdA.

## Glycine cleavage system (module M00621, complete in this genome)
(1) Glycine + Lipoylprotein <=> [Protein]-S8-aminomethyldihydrolipoyllysine + CO2 (R03425, EC 1.4.4.2). Catalysed by glycine cleavage system P protein (glycine dehydrogenase) subunit 1: gcvPA (NDK47_15985); glycine cleavage system P protein (glycine dehydrogenase) subunit 2: gcvPB (NDK47_15980).
(2) [Protein]-S8-aminomethyldihydrolipoyllysine + Tetrahydrofolate <=> Dihydrolipoylprotein + 5,10-Methylenetetrahydrofolate + Ammonia (R04125, EC 2.1.2.10). Catalysed by glycine cleavage system T protein (aminomethyltransferase): gcvT (NDK47_15990).
(3) Dihydrolipoylprotein <=> Lipoylprotein. Dihydrolipoylprotein + NAD+ <=> Lipoylprotein + NADH + H+ (R03815, EC 1.8.1.4). Catalysed by dihydrolipoyl dehydrogenase: lpdA.
(4) From the substrate of step 2: Glycine + Tetrahydrofolate => Ammonia + 5,10-Methylenetetrahydrofolate. Glycine + Tetrahydrofolate + NAD+ <=> 5,10-Methylenetetrahydrofolate + Ammonia + CO2 + NADH + H+ (R01221, EC 1.4.1.27). Catalysed by glycine cleavage system P protein (glycine dehydrogenase) subunit 1: gcvPA; glycine cleavage system P protein (glycine dehydrogenase) subunit 2: gcvPB; dihydrolipoyl dehydrogenase: lpdA; glycine cleavage system T protein (aminomethyltransferase): gcvT; glycine cleavage system H protein: gcvH (NDK47_05470), gcvH (NDK47_08010).

## Lipoic acid biosynthesis, animals and bacteria, octanoyl-ACP => dihydrolipoyl-H => dihydrolipoyl-E2 (module M00883, complete in this genome)
(1) Octanoyl-[acp] => [Glycine cleavage system H]-N6-octanoyl-L-lysine. Octanoyl-[acp] + Glycine cleavage system H <=> [Glycine cleavage system H]-N6-octanoyl-L-lysine + Acyl-carrier protein (R12428, EC 2.3.1.181). Catalysed by lipoyl(octanoyl) transferase: NDK47_15970.
(2) [Glycine cleavage system H]-N6-octanoyl-L-lysine => Dihydrolipoylprotein. [Glycine cleavage system H]-N6-octanoyl-L-lysine + [Fe-S] cluster scaffold protein carrying a [4Fe-4S]2+ cluster + 2 S-Adenosyl-L-methionine + 2 Reduced [2Fe-2S] ferredoxin + 8 H+ <=> Dihydrolipoylprotein + [Fe-S] cluster scaffold protein + 2 Hydrogen sulfide + 4 Fe2+ + 2 L-Methionine + 2 5'-Deoxyadenosine + 2 Oxidized [2Fe-2S] ferredoxin (R12424, EC 2.8.1.8). Catalysed by lipoyl synthase: lipA (NDK47_05765).
(3) Dihydrolipoylprotein => Enzyme N6-(dihydrolipoyl)lysine. Dihydrolipoylprotein + Lipoyl-carrier protein E2 <=> Glycine cleavage system H + Enzyme N6-(dihydrolipoyl)lysine (R12432, EC 2.3.1.204). Catalysed by lipoyl-[GcvH]:protein N-lipoyltransferase: NDK47_12430.

## Further reactions
[Lipoyl-carrier protein E2]-N6-octanoyl-L-lysine => Enzyme N6-(dihydrolipoyl)lysine. [Lipoyl-carrier protein E2]-N6-octanoyl-L-lysine + [Fe-S] cluster scaffold protein carrying a [4Fe-4S]2+ cluster + 2 S-Adenosyl-L-methionine + 2 Reduced [2Fe-2S] ferredoxin + 8 H+ <=> Enzyme N6-(dihydrolipoyl)lysine + [Fe-S] cluster scaffold protein + 2 Hydrogen sulfide + 4 Fe2+ + 2 L-Methionine + 2 5'-Deoxyadenosine + 2 Oxidized [2Fe-2S] ferredoxin (R12423, EC 2.8.1.8). Catalysed by lipoyl synthase: lipA.
Links Enzyme N6-(dihydrolipoyl)lysine + 2-Methylpropanoyl-CoA and [Dihydrolipoyllysine-residue (2-methylpropanoyl)transferase] S-(2-methylpropanoyl)dihydrolipoyllysine. 2-Methylpropanoyl-CoA + Enzyme N6-(dihydrolipoyl)lysine <=> CoA + [Dihydrolipoyllysine-residue (2-methylpropanoyl)transferase] S-(2-methylpropanoyl)dihydrolipoyllysine (R02662, EC 2.3.1.168). Catalysed by 2-oxoisovalerate dehydrogenase E2 component (dihydrolipoyl transacylase): NDK47_15665.
Links Enzyme N6-(dihydrolipoyl)lysine + (S)-2-Methylbutanoyl-CoA and [Dihydrolipoyllysine-residue (2-methylpropanoyl)transferase] S-(2-methylbutanoyl)dihydrolipoyllysine. (S)-2-Methylbutanoyl-CoA + Enzyme N6-(dihydrolipoyl)lysine <=> CoA + [Dihydrolipoyllysine-residue (2-methylpropanoyl)transferase] S-(2-methylbutanoyl)dihydrolipoyllysine (R03174, EC 2.3.1.168). Catalysed by 2-oxoisovalerate dehydrogenase E2 component (dihydrolipoyl transacylase): NDK47_15665.
Links Enzyme N6-(dihydrolipoyl)lysine + 3-Methylbutanoyl-CoA and [Dihydrolipoyllysine-residue (2-methylpropanoyl)transferase] S-(3-methylbutanoyl)dihydrolipoyllysine. 3-Methylbutanoyl-CoA + Enzyme N6-(dihydrolipoyl)lysine <=> CoA + [Dihydrolipoyllysine-residue (2-methylpropanoyl)transferase] S-(3-methylbutanoyl)dihydrolipoyllysine (R04097, EC 2.3.1.168). Catalysed by 2-oxoisovalerate dehydrogenase E2 component (dihydrolipoyl transacylase): NDK47_15665.
Links Thiamin diphosphate + 3-Methyl-2-oxobutanoic acid and 2-Methyl-1-hydroxypropyl-ThPP. 3-Methyl-2-oxobutanoic acid + Thiamin diphosphate <=> 2-Methyl-1-hydroxypropyl-ThPP + CO2 (R07599, EC 1.2.4.4). Catalysed by 2-oxoisovalerate dehydrogenase E1 component subunit alpha: NDK47_15675; 2-oxoisovalerate dehydrogenase E1 component subunit beta: NDK47_15670.
Links 2-Methyl-1-hydroxypropyl-ThPP + Enzyme N6-(lipoyl)lysine and Thiamin diphosphate + [Dihydrolipoyllysine-residue (2-methylpropanoyl)transferase] S-(2-methylpropanoyl)dihydrolipoyllysine. 2-Methyl-1-hydroxypropyl-ThPP + Enzyme N6-(lipoyl)lysine <=> [Dihydrolipoyllysine-residue (2-methylpropanoyl)transferase] S-(2-methylpropanoyl)dihydrolipoyllysine + Thiamin diphosphate (R07600, EC 1.2.4.4). Catalysed by 2-oxoisovalerate dehydrogenase E1 component subunit alpha: NDK47_15675; 2-oxoisovalerate dehydrogenase E1 component subunit beta: NDK47_15670.
Links Thiamin diphosphate + 4-Methyl-2-oxopentanoate and 3-Methyl-1-hydroxybutyl-ThPP. 4-Methyl-2-oxopentanoate + Thiamin diphosphate <=> 3-Methyl-1-hydroxybutyl-ThPP + CO2 (R07601, EC 1.2.4.4). Catalysed by 2-oxoisovalerate dehydrogenase E1 component subunit alpha: NDK47_15675; 2-oxoisovalerate dehydrogenase E1 component subunit beta: NDK47_15670.
Links 3-Methyl-1-hydroxybutyl-ThPP + Enzyme N6-(lipoyl)lysine and Thiamin diphosphate + [Dihydrolipoyllysine-residue (2-methylpropanoyl)transferase] S-(3-methylbutanoyl)dihydrolipoyllysine. 3-Methyl-1-hydroxybutyl-ThPP + Enzyme N6-(lipoyl)lysine <=> [Dihydrolipoyllysine-residue (2-methylpropanoyl)transferase] S-(3-methylbutanoyl)dihydrolipoyllysine + Thiamin diphosphate (R07602, EC 1.2.4.4). Catalysed by 2-oxoisovalerate dehydrogenase E1 component subunit alpha: NDK47_15675; 2-oxoisovalerate dehydrogenase E1 component subunit beta: NDK47_15670.
Links Thiamin diphosphate + (S)-3-Methyl-2-oxopentanoic acid and 2-Methyl-1-hydroxybutyl-ThPP. (S)-3-Methyl-2-oxopentanoic acid + Thiamin diphosphate <=> 2-Methyl-1-hydroxybutyl-ThPP + CO2 (R07603, EC 1.2.4.4). Catalysed by 2-oxoisovalerate dehydrogenase E1 component subunit alpha: NDK47_15675; 2-oxoisovalerate dehydrogenase E1 component subunit beta: NDK47_15670.
Links 2-Methyl-1-hydroxybutyl-ThPP + Enzyme N6-(lipoyl)lysine and Thiamin diphosphate + [Dihydrolipoyllysine-residue (2-methylpropanoyl)transferase] S-(2-methylbutanoyl)dihydrolipoyllysine. 2-Methyl-1-hydroxybutyl-ThPP + Enzyme N6-(lipoyl)lysine <=> [Dihydrolipoyllysine-residue (2-methylpropanoyl)transferase] S-(2-methylbutanoyl)dihydrolipoyllysine + Thiamin diphosphate (R07604, EC 1.2.4.4). Catalysed by 2-oxoisovalerate dehydrogenase E1 component subunit alpha: NDK47_15675; 2-oxoisovalerate dehydrogenase E1 component subunit beta: NDK47_15670.
(R)-Lipoate => Lipoyl-AMP. ATP + (R)-Lipoate <=> Diphosphate + Lipoyl-AMP (R07770, EC 6.3.1.20). Catalysed by lipoate---protein ligase: NDK47_26400.
Octanoic acid => [Lipoyl-carrier protein E2]-N6-octanoyl-L-lysine. ATP + Octanoic acid + Lipoyl-carrier protein E2 <=> [Lipoyl-carrier protein E2]-N6-octanoyl-L-lysine + AMP + Diphosphate (R12429, EC 6.3.1.20). Catalysed by lipoate---protein ligase: NDK47_26400.
(R)-Lipoate => Lipoylprotein. ATP + (R)-Lipoate + Glycine cleavage system H <=> Lipoylprotein + AMP + Diphosphate (R12433, EC 6.3.1.20). Catalysed by lipoate---protein ligase: NDK47_26400.
Dihydrolipoate => Dihydrolipoyl-AMP. ATP + Dihydrolipoate <=> Dihydrolipoyl-AMP + Diphosphate (R12434). Catalysed by lipoate---protein ligase: NDK47_26400.
(R)-Lipoate => Enzyme N6-(lipoyl)lysine. ATP + (R)-Lipoate + Lipoyl-carrier protein E2 <=> Enzyme N6-(lipoyl)lysine + AMP + Diphosphate (R12449, EC 6.3.1.20). Catalysed by lipoate---protein ligase: NDK47_26400.

## Modules complete in this genome
Glycine cleavage system (M00621)
Pyruvate oxidation, pyruvate => acetyl-CoA (M00307)
Lipoic acid biosynthesis, animals and bacteria, octanoyl-ACP => dihydrolipoyl-H => dihydrolipoyl-E2 (M00883)
